Heme O biosynthesis in Lutibacter oricola

Class: Porphyrin-containing compound metabolism. Proteins placed by automatic annotation (unreviewed entries).

Sub-pathway: heme O from protoheme
Step 1 of 1: heme o synthase (EC 2.5.1.141). Genes: ctaB (SAMN05444411_101555, A0A1H2SX25)
  heme b + (2E,6E)-farnesyl diphosphate + H2O = Fe(II)-heme o + diphosphate [RHEA:28070]
